A KEGG organism pathway
Organism: Halanaeroarchaeum sp. HSR-CO (Prokaryotes > Archaea > Methanobacteriota > Halanaeroarchaeum)
Projected from a reference pathway through KEGG orthologs, so not all of it need apply to this organism.

[Reaction sequence 1]
1) Lycopene => Dihydroisopentenyldehydrorhodopin. Dimethylallyl diphosphate + Lycopene + H2O <=> Dihydroisopentenyldehydrorhodopin + Diphosphate (R12285, EC 2.5.1.150). Catalysed by lycopene elongase/hydratase (dihydrobisanhydrobacterioruberin-forming): ubiA (HSRCO_0376).
2) Dihydroisopentenyldehydrorhodopin => Isopentenyldehydrorhodopin. Dihydroisopentenyldehydrorhodopin + Acceptor <=> Isopentenyldehydrorhodopin + Reduced acceptor (R12708, EC 1.3.99.37). Catalysed by 1-hydroxy-2-isopentenylcarotenoid 3,4-desaturase: HSRCO_0377.
3) Isopentenyldehydrorhodopin => Dihydrobisanhydrobacterioruberin. Dimethylallyl diphosphate + Isopentenyldehydrorhodopin + H2O <=> Dihydrobisanhydrobacterioruberin + Diphosphate (R12286, EC 2.5.1.150). Catalysed by lycopene elongase/hydratase (dihydrobisanhydrobacterioruberin-forming): ubiA.
4) Dihydrobisanhydrobacterioruberin => Bisanhydrobacterioruberin. Dihydrobisanhydrobacterioruberin + Acceptor <=> Bisanhydrobacterioruberin + Reduced acceptor (R12709, EC 1.3.99.37). Catalysed by 1-hydroxy-2-isopentenylcarotenoid 3,4-desaturase: HSRCO_0377.
5) Bisanhydrobacterioruberin => Monoanhydrobacterioruberin. Monoanhydrobacterioruberin <=> Bisanhydrobacterioruberin + H2O (R12712, EC 4.2.1.161). Catalysed by bisanhydrobacterioruberin hydratase: HSRCO_0375.
6) Monoanhydrobacterioruberin => Bacterioruberin. Bacterioruberin <=> Monoanhydrobacterioruberin + H2O (R12711, EC 4.2.1.161). Catalysed by bisanhydrobacterioruberin hydratase: HSRCO_0375.

[Further reactions]
* Geranylgeranyl diphosphate => Prephytoene diphosphate. 2 Geranylgeranyl diphosphate <=> Diphosphate + Prephytoene diphosphate (R02065, EC 2.5.1.32). Catalysed by 15-cis-phytoene synthase: erg9 (HSRCO_0378).
* Prephytoene diphosphate => 15-cis-Phytoene. Prephytoene diphosphate <=> Diphosphate + 15-cis-Phytoene (R04218, EC 2.5.1.32). Catalysed by 15-cis-phytoene synthase: erg9.
* Prephytoene diphosphate => 15-cis-Phytoene. Prephytoene diphosphate <=> all-trans-Phytoene + Diphosphate (R07270, EC 2.5.1.32). Catalysed by 15-cis-phytoene synthase: erg9.

[Compounds on the reference map, across all species]
Geranylgeranyl diphosphate; trans,trans-Farnesyl diphosphate; beta-Carotene; Prephytoene diphosphate; Presqualene diphosphate; all-trans-Phytoene; all-trans-Phytofluene; 15-cis-Phytoene; all-trans-zeta-Carotene; all-trans-Neurosporene; Lycopene; alpha-Carotene; beta-Zeacarotene; gamma-Carotene; Abscisate; Zeaxanthin; Antheraxanthin; Astaxanthin; Canthaxanthin; Capsanthin; Capsorubin; delta-Carotene; Zeinoxanthin; beta-Cryptoxanthin; Echinenone; Lutein; Neoxanthin; Neurosporaxanthin; Torulene; Violaxanthin; Strigol; Phaseic acid; 9'-cis-Neoxanthin; 9-cis-Violaxanthin; Xanthoxin; Xanthoxic acid; Abscisic aldehyde; Abscisic alcohol; 8'-Hydroxyabscisate; 9,9'-dicis-zeta-Carotene; 7,9,7',9'-tetracis-Lycopene; 1'-Hydroxy-gamma-carotene; 1'-Hydroxytorulene; 1'-Hydroxy-gamma-carotene glucoside; 1'-Hydroxy-gamma-carotene glucoside ester; 3,4-Dehydrolycopene; 3,4-Dehydrorhodopin; Anhydrorhodovibrin; Rhodovibrin; Hydroxyspirilloxanthin; Spirilloxanthin; 2-Ketospirilloxanthin; 2,2'-Diketospirilloxanthin; 3,4-Dihydroanhydrorhodovibrin; 3',4'-Dihydrorhodovibrin; 3,4,3',4'-Tetrahydrospirilloxanthin; Chloroxanthin; 3,4-Dihydrospheroidene; Demethylspheroidene; Spheroidene; Hydroxyspheroidene; Spheroidenone; Hydroxyspheroidenone; Chlorobactene; Hydroxychlorobactene; Hydroxychlorobactene glucoside; Hydroxychlorobactene glucoside ester; (2'S)-Deoxymyxol 2'-(2,4-di-O-methyl-alpha-L-fucoside); (3R,2'S)-Myxol 2'-(2,4-di-O-methyl-alpha-L-fucoside); (2'S)-Deoxymyxol 2'-alpha-L-fucoside; (3R,2'S)-Myxol 2'-alpha-L-fucoside; (3S,2'S)-4-Ketomyxol 2'-alpha-L-fucoside; Isorenieratene; 3'-Hydroxyechinenone; 3-Hydroxyechinenone; Phoenicoxanthin; Adonixanthin; Zeaxanthin diglucoside; Abscisic acid glucose ester; Dihydrophaseic acid; alpha-Cryptoxanthin; Thermocryptoxanthin; Thermozeaxanthin; Thermobiszeaxanthin; 4,4'-Diapophytoene; 4,4'-Diaponeurosporene; 4,4'-Diaponeurosporenic acid; Glucosyl-4,4'-diaponeurosporenoate; Staphyloxanthin; Rhodopinal; Rhodopinal glucoside; (2S,2'S)-Oscillol; (2S,2'S)-Oscillol 2,2'-di(alpha-L-fucoside); epsilon-Carotene; R.g.-Keto I; R.g.-Keto III; Thiothece-474; Okenone; Caloxanthin; Nostoxanthin; 7,8-Dihydro-beta-carotene; beta-Isorenieratene; Astaxanthin diester; Strigolactone ABC-rings; 5-Deoxystrigol; 7,9,9'-tricis-Neurosporene; 9,15,9'-tricis-zeta-Carotene; 15,9'-dicis-Phytofluene; 1-Hydroxy-1,2-dihydrolycopene; 4,4'-Diapolycopene; 4,4'-Diapolycopenedial; 4,4'-Diaponeurosporen-4-al; 4'-Apo-beta,psi-caroten-4'-al; 9-cis-beta-Carotene; 9-cis-10'-Apo-beta-carotenal; Carlactone; 4,4'-Diapolycopene-4,4'-dioate; Dihydroisopentenyldehydrorhodopin; Isopentenyldehydrorhodopin; Dihydrobisanhydrobacterioruberin; 1'-Hydroxy-1',2'-dihydro-beta,psi-caroten-4'-one; Bisanhydrobacterioruberin; Monoanhydrobacterioruberin; Bacterioruberin; Sorgomol; (11R)-Carlactonoic acid; (11R)-Methyl carlactonoate; (11R)-Hydroxymethyl carlactonoate

Name of this pathway: Carotenoid biosynthesis - Halanaeroarchaeum sp. HSR-CO
KEGG pathway hahs00906
Class: Metabolism > Metabolism of terpenoids and polyketides

[Modules complete in this genome]
* Bacterioruberin biosynthesis, archaea, lycopene => bacterioruberin (M01041)

[Related pathways]
* Terpenoid backbone biosynthesis
